# Aminoacyl-tRNA biosynthesis - Achromobacter aegrifaciens
KEGG pathway aaeg00970
Organism: Achromobacter aegrifaciens (Prokaryotes > Bacteria > Betaproteobacteria > Achromobacter)
Projected from a reference pathway through KEGG orthologs, so not all of it need apply to this organism.
Class: Genetic Information Processing > Translation

[Reactions]
* L-Asparaginyl-tRNA(Asn) => L-Aspartyl-tRNA(Asn). L-Asparaginyl-tRNA(Asn) + L-Glutamate + Orthophosphate + ADP <=> L-Aspartyl-tRNA(Asn) + L-Glutamine + ATP + H2O (R04212, EC 6.3.5.6). Catalysed by aspartyl-tRNA(Asn)/glutamyl-tRNA(Gln) amidotransferase subunit A: RA224_02860, RA224_04565, RA224_12650, RA224_16205, RA224_20715, gatA (RA224_30705), RA224_31035; aspartyl-tRNA(Asn)/glutamyl-tRNA(Gln) amidotransferase subunit B: gatB (RA224_30710); aspartyl-tRNA(Asn)/glutamyl-tRNA(Gln) amidotransferase subunit C: gatC (RA224_30700).
* Glutaminyl-tRNA => L-Glutamyl-tRNA(Gln). Glutaminyl-tRNA + L-Glutamate + Orthophosphate + ADP <=> L-Glutamyl-tRNA(Gln) + L-Glutamine + ATP + H2O (R03905, EC 6.3.5.7). Catalysed by aspartyl-tRNA(Asn)/glutamyl-tRNA(Gln) amidotransferase subunit A: RA224_02860, RA224_04565, RA224_12650, RA224_16205, RA224_20715, gatA, RA224_31035; aspartyl-tRNA(Asn)/glutamyl-tRNA(Gln) amidotransferase subunit B: gatB; aspartyl-tRNA(Asn)/glutamyl-tRNA(Gln) amidotransferase subunit C: gatC.
* L-Glutamate => L-Glutamyl-tRNA(Glu). tRNA(Glu) + L-Glutamate + ATP <=> L-Glutamyl-tRNA(Glu) + Diphosphate + AMP (R05578, EC 6.1.1.17). Catalysed by glutamyl-tRNA synthetase: gltX (RA224_29170).

[Other genes on the map]
* RA224_06815: tRNA-Ala [K14218]
* RA224_06830: tRNA-Ala [K14218]
* RA224_19910: tRNA-Ala [K14218]
* RA224_22635: tRNA-Ala [K14218]
* RA224_28525: tRNA-Ala [K14218]
* RA224_02080: tRNA-Arg [K14219]
* RA224_07530: tRNA-Arg [K14219]
* RA224_08875: tRNA-Arg [K14219]
* RA224_10410: tRNA-Arg [K14219]
* RA224_10415: tRNA-Arg [K14219]
* RA224_10435: tRNA-Arg [K14219]
* RA224_00710: tRNA-Asn [K14220]
* RA224_23905: tRNA-Asn [K14220]
* RA224_06805: tRNA-Asp [K14221]
* RA224_06820: tRNA-Asp [K14221]
* RA224_03720: tRNA-Cys [K14222]
* RA224_27035: tRNA-Cys [K14222]
* RA224_27200: tRNA-Cys [K14222]
* RA224_04780: tRNA-Gln [K14223]
* RA224_06810: tRNA-Glu [K14224]
* RA224_06825: tRNA-Glu [K14224]
* RA224_03380: tRNA-Gly [K14225]
* RA224_27030: tRNA-Gly [K14225]
* RA224_27120: tRNA-Gly [K14225]
* RA224_27195: tRNA-Gly [K14225]
* RA224_32050: tRNA-Gly [K14225]
* RA224_09125: tRNA-His [K14226]
* RA224_22640: tRNA-Ile [K14227]
* RA224_28530: tRNA-Ile [K14227]
* RA224_03230: tRNA-Leu [K14228]
* RA224_12790: tRNA-Leu [K14228]
* RA224_23065: tRNA-Leu [K14228]
* RA224_23075: tRNA-Leu [K14228]
* RA224_26410: tRNA-Leu [K14228]
* RA224_28135: tRNA-Lys [K14229]
* RA224_28280: tRNA-Lys [K14229]
* RA224_22185: tRNA-Ile [K14230]
* RA224_23130: tRNA-Met [K14230]
* RA224_23580: tRNA-Met [K14230]
* RA224_23890: tRNA-Met [K14230]
* RA224_29670: tRNA-Phe [K14231]
* RA224_29690: tRNA-Phe [K14231]
* RA224_07725: tRNA-Pro [K14232]
* RA224_21360: tRNA-Pro [K14232]
* RA224_30135: tRNA-Pro [K14232]
* RA224_10385: tRNA-Ser [K14233]
* RA224_26490: tRNA-Ser [K14233]
* RA224_26680: tRNA-Ser [K14233]
* RA224_28995: tRNA-Ser [K14233]
* RA224_00730: tRNA-Thr [K14234]
* RA224_23910: tRNA-Thr [K14234]
* RA224_32045: tRNA-Thr [K14234]
* RA224_32035: tRNA-Trp [K14235]
* RA224_32055: tRNA-Tyr [K14236]
* RA224_21900: tRNA-Val [K14237]
* RA224_23035: tRNA-Val [K14237]
* RA224_28880: tRNA-Val [K14237]
* RA224_01585: tRNA-Sec [K14238]
